DNA damage response > homologous recombination repair (HR) > BRCA1-BARD1 DNA-damage response heterodimer > component BRCA1/BARD1
Actinidia chinensis, MapMan bin assignment (PLAZA 5.0)

Identifier: 14.3.1.1
Parent bin: DNA damage response > homologous recombination repair (HR) > BRCA1-BARD1 DNA-damage response heterodimer

Genes assigned to this bin (5):
Actinidia09526, Actinidia23089, Actinidia30138, Actinidia35238, Actinidia37539
